Glycerol degradation via glycerol kinase pathway in Lacticaseibacillus rhamnosus

Class: Polyol metabolism. Proteins placed by automatic annotation (unreviewed entries).

Sub-pathway: sn-glycerol 3-phosphate from glycerol
Step 1 of 1: glycerol kinase (EC 2.7.1.30). Genes: glpK (BWR10_02920, Q8RPU9)
  glycerol + ATP = sn-glycerol 3-phosphate + ADP + H(+) [RHEA:21644]
